A KEGG organism pathway
Organism: Blattabacterium cuenoti (Prokaryotes > Bacteria > Bacteroidota > Blattabacterium)
Derived from the reference map by orthology, which does not show that the pathway is active here.

Genes:
- iscS (BPAA_484): cysteine desulfurase [K04487; EC 2.8.1.7]
- trmU (BPAA_079): tRNA(5-methylaminomethyl-2-thiouridylate)-methyltransferase [K00566; EC 2.8.1.13]

The pathway described above: Sulfur relay system - Blattabacterium cuenoti
KEGG pathway blp04122
Class: Genetic Information Processing > Folding, sorting and degradation
